Chondroitin sulfate degradation in Monodelphis domestica
Subsystem of 13616 (GEMsforTrophicLevels), a genome-scale metabolic model of Monodelphis domestica. It holds 44 reactions and 17 genes.

- chondroitin sulfate A (GalNAc4S-GlcA) proteoglycan + H2O => [protein]-L-serine + chondroitin sulfate A (GalNAc4S-GlcA), free chain in the lysosome. HMR_7501, no gene assigned.
- chondroitin sulfate A (GalNAc4S-GlcA), free chain + H2O => chondroitin sulfate A (GalNAc4S-GlcA), degradation product 1 + H+ + sulfate in the lysosome. HMR_7502 (EC 3.1.6.12), encoded by ARSB.
- chondroitin sulfate A (GalNAc4S-GlcA), degradation product 1 + H2O => chondroitin sulfate A (GalNAc4S-GlcA), degradation product 2 + N-acetylgalactosamine in the lysosome. HMR_7504 (EC 3.2.1.52), encoded by HEXA or HEXB or HEXD.
- chondroitin sulfate A (GalNAc4S-GlcA), degradation product 2 + H2O => chondroitin sulfate A (GalNAc4S-GlcA), degradation product 3 + glucuronate in the lysosome. HMR_7505 (EC 3.2.1.31), encoded by GUSB or KL.
- chondroitin sulfate A (GalNAc4S-GlcA), degradation product 3 + H2O => chondroitin sulfate A (GalNAc4S-GlcA), degradation product 4 + H+ + sulfate in the lysosome. HMR_7506 (EC 3.1.6.12), encoded by ARSB.
- chondroitin sulfate A (GalNAc4S-GlcA), degradation product 4 + H2O => chondroitin sulfate A (GalNAc4S-GlcA), degradation product 5 + N-acetylgalactosamine in the lysosome. HMR_7507 (EC 3.2.1.35, 3.2.1.52), encoded by HEXA or HEXB or HEXD or HYAL2 or ENSMODG00000012146 or HYAL3 or LOC100017190 or HYAL4 or ENSMODG00000039115.
- chondroitin sulfate A (GalNAc4S-GlcA), degradation product 5 + 4 H2O => D-xylose + 2 galactose + glucuronate + H+ + sulfate in the lysosome. HMR_7508, no gene assigned.
- chondroitin sulfate A (GalNAc4S-GlcA), free chain + 2 H2O => chondroitin sulfate A (GalNAc4S-GlcA), degradation product 2 + H+ + N-acetylgalactosamine + sulfate in the lysosome. HMR_7503 (EC 3.2.1.35, 3.2.1.52), encoded by HEXA or HEXB or HEXD or HYAL2 or ENSMODG00000012146 or HYAL3 or LOC100017190 or HYAL4 or ENSMODG00000039115.
- chondroitin sulfate B - dermatan sulfate (IdoA2S-GalNAc4S) proteoglycan + H2O => [protein]-L-serine + chondroitin sulfate B - dermatan sulfate (IdoA2S-GalNAc4S), free chain in the lysosome. HMR_7513, no gene assigned.
- chondroitin sulfate B - dermatan sulfate (IdoA2S-GalNAc4S), free chain + H2O => chondroitin sulfate B - dermatan sulfate (IdoA2S-GalNAc4S), degradation product 1 + H+ + sulfate in the lysosome. HMR_7514 (EC 3.1.6.12), encoded by ARSB.
- chondroitin sulfate B - dermatan sulfate (IdoA2S-GalNAc4S), degradation product 1 + H2O => chondroitin sulfate B - dermatan sulfate (IdoA2S-GalNAc4S), degradation product 2 + N-acetylgalactosamine in the lysosome. HMR_7516 (EC 3.2.1.52), encoded by HEXA or HEXB or HEXD.
- chondroitin sulfate B - dermatan sulfate (IdoA2S-GalNAc4S), degradation product 2 + H2O => chondroitin sulfate B - dermatan sulfate (IdoA2S-GalNAc4S), degradation product 3 + H+ + sulfate in the lysosome. HMR_7517 (EC 3.1.6.13), encoded by IDS.
- chondroitin sulfate B - dermatan sulfate (IdoA2S-GalNAc4S), degradation product 3 + H2O => chondroitin sulfate A (GalNAc4S-GlcA), degradation product 3 + L-iduronic acid in the lysosome. HMR_7518 (EC 3.2.1.76), encoded by IDUA.
- chondroitin sulfate B - dermatan sulfate (IdoA2S-GalNAc4S), free chain + 2 H2O => chondroitin sulfate B - dermatan sulfate (IdoA2S-GalNAc4S), degradation product 2 + H+ + N-acetylgalactosamine + sulfate in the lysosome. HMR_7515 (EC 3.2.1.35, 3.2.1.52), encoded by HEXA or HEXB or HEXD or HYAL2 or ENSMODG00000012146 or HYAL3 or LOC100017190 or HYAL4 or ENSMODG00000039115.
- chondroitin sulfate C (GalNAc6S-GlcA) proteoglycan + H2O => [protein]-L-serine + chondroitin sulfate C (GalNAc6S-GlcA), free chain in the lysosome. HMR_7525, no gene assigned.
- chondroitin sulfate C (GalNAc6S-GlcA), free chain + H2O => chondroitin sulfate C (GalNAc6S-GlcA), degradation product 1 + H+ + sulfate in the lysosome. HMR_7526 (EC 3.1.6.4, 3.2.1.18, 3.2.1.23, 3.4.16.5), encoded by GALNS and ENSMODG00000010812 and CTSA.
- chondroitin sulfate C (GalNAc6S-GlcA), degradation product 1 + H2O => chondroitin sulfate C (GalNAc6S-GlcA), degradation product 2 + N-acetylgalactosamine in the lysosome. HMR_7528 (EC 3.2.1.52), encoded by HEXA or HEXB or HEXD.
- chondroitin sulfate C (GalNAc6S-GlcA), degradation product 2 + H2O => chondroitin sulfate C (GalNAc6S-GlcA), degradation product 3 + glucuronate in the lysosome. HMR_7529 (EC 3.2.1.31), encoded by GUSB or KL.
- chondroitin sulfate C (GalNAc6S-GlcA), degradation product 3 + H2O => chondroitin sulfate C (GalNAc6S-GlcA), degradation product 4 + H+ + sulfate in the lysosome. HMR_7530 (EC 3.1.6.4, 3.2.1.18, 3.2.1.23, 3.4.16.5), encoded by GALNS and ENSMODG00000010812 and CTSA.
- chondroitin sulfate C (GalNAc6S-GlcA), degradation product 4 + H2O => chondroitin sulfate C (GalNAc6S-GlcA), degradation product 5 + N-acetylgalactosamine in the lysosome. HMR_7532 (EC 3.2.1.52), encoded by HEXA or HEXB or HEXD.
- chondroitin sulfate C (GalNAc6S-GlcA), degradation product 5 + 4 H2O => D-xylose + 2 galactose + glucuronate + H+ + sulfate in the lysosome. HMR_7533, no gene assigned.
- chondroitin sulfate C (GalNAc6S-GlcA), degradation product 3 + 2 H2O => chondroitin sulfate C (GalNAc6S-GlcA), degradation product 5 + H+ + N-acetylgalactosamine + sulfate in the lysosome. HMR_7531 (EC 3.2.1.52), encoded by HEXA or HEXB or HEXD.
- chondroitin sulfate C (GalNAc6S-GlcA), free chain + 2 H2O => chondroitin sulfate C (GalNAc6S-GlcA), degradation product 2 + H+ + N-acetylgalactosamine + sulfate in the lysosome. HMR_7527 (EC 3.2.1.52), encoded by HEXA or HEXB or HEXD.
- chondroitin sulfate D (GlcNAc6S-GlcA2S) proteoglycan + H2O => [protein]-L-serine + chondroitin sulfate D (GlcNAc6S-GlcA2S), free chain in the lysosome. HMR_7541, no gene assigned.
- chondroitin sulfate D (GlcNAc6S-GlcA2S), free chain + H2O => chondroitin sulfate D (GlcNAc6S-GlcA2S), degradation product 1 + H+ + sulfate in the lysosome. HMR_7542 (EC 3.1.6.4, 3.2.1.18, 3.2.1.23, 3.4.16.5), encoded by GALNS and ENSMODG00000010812 and CTSA.
- chondroitin sulfate D (GlcNAc6S-GlcA2S), degradation product 1 + H2O => chondroitin sulfate D (GlcNAc6S-GlcA2S), degradation product 2 + N-acetylgalactosamine in the lysosome. HMR_7544 (EC 3.2.1.52), encoded by HEXA or HEXB or HEXD.
- chondroitin sulfate D (GlcNAc6S-GlcA2S), degradation product 2 + H2O => chondroitin sulfate D (GlcNAc6S-GlcA2S), degradation product 3 + H+ + sulfate in the lysosome. HMR_7545, no gene assigned.
- chondroitin sulfate D (GlcNAc6S-GlcA2S), degradation product 3 + H2O => chondroitin sulfate D (GlcNAc6S-GlcA2S), degradation product 4 + glucuronate in the lysosome. HMR_7546 (EC 3.2.1.31), encoded by GUSB or KL.
- chondroitin sulfate D (GlcNAc6S-GlcA2S), degradation product 4 + H2O => chondroitin sulfate D (GlcNAc6S-GlcA2S), degradation product 5 + H+ + sulfate in the lysosome. HMR_7547 (EC 3.1.6.4, 3.2.1.18, 3.2.1.23, 3.4.16.5), encoded by GALNS and ENSMODG00000010812 and CTSA.
- chondroitin sulfate D (GlcNAc6S-GlcA2S), degradation product 5 + H2O => chondroitin sulfate D (GlcNAc6S-GlcA2S), degradation product 6 + N-acetylgalactosamine in the lysosome. HMR_7549 (EC 3.2.1.52), encoded by HEXA or HEXB or HEXD.
- chondroitin sulfate D (GlcNAc6S-GlcA2S), degradation product 6 + H2O => chondroitin sulfate C (GalNAc6S-GlcA), degradation product 5 + H+ + sulfate in the lysosome. HMR_7550, no gene assigned.
- chondroitin sulfate D (GlcNAc6S-GlcA2S), degradation product 4 + 2 H2O => chondroitin sulfate D (GlcNAc6S-GlcA2S), degradation product 6 + H+ + N-acetylgalactosamine + sulfate in the lysosome. HMR_7548 (EC 3.2.1.52), encoded by HEXA or HEXB or HEXD.
- chondroitin sulfate D (GlcNAc6S-GlcA2S), free chain + 2 H2O => chondroitin sulfate D (GlcNAc6S-GlcA2S), degradation product 2 + H+ + N-acetylgalactosamine + sulfate in the lysosome. HMR_7543 (EC 3.2.1.52), encoded by HEXA or HEXB or HEXD.
- chondroitin sulfate E (GalNAc4,6diS-GlcA) proteoglycan + H2O => [protein]-L-serine + chondroitin sulfate E (GalNAc4,6diS-GlcA), free chain in the lysosome. HMR_7557, no gene assigned.
- chondroitin sulfate E (GalNAc4,6diS-GlcA), free chain + H2O => chondroitin sulfate E (GalNAc4,6diS-GlcA), degradation product 1 + H+ + sulfate in the lysosome. HMR_7558 (EC 3.1.6.12), encoded by ARSB.
- chondroitin sulfate E (GalNAc4,6diS-GlcA), degradation product 1 + H2O => chondroitin sulfate E (GalNAc4,6diS-GlcA), degradation product 2 + H+ + sulfate in the lysosome. HMR_7560 (EC 3.1.6.4, 3.2.1.18, 3.2.1.23, 3.4.16.5), encoded by GALNS and ENSMODG00000010812 and CTSA.
- chondroitin sulfate E (GalNAc4,6diS-GlcA), degradation product 2 + H2O => chondroitin sulfate E (GalNAc4,6diS-GlcA), degradation product 3 + N-acetylgalactosamine in the lysosome. HMR_7561 (EC 3.2.1.52), encoded by HEXA or HEXB or HEXD.
- chondroitin sulfate E (GalNAc4,6diS-GlcA), degradation product 3 + H2O => chondroitin sulfate E (GalNAc4,6diS-GlcA), degradation product 4 + glucuronate in the lysosome. HMR_7562 (EC 3.2.1.31), encoded by GUSB or KL.
- chondroitin sulfate E (GalNAc4,6diS-GlcA), degradation product 4 + 3 H2O => chondroitin sulfate E (GalNAc4,6diS-GlcA), degradation product 7 + 2 H+ + N-acetylgalactosamine + 2 sulfate in the lysosome. HMR_7563 (EC 3.2.1.52), encoded by HEXA or HEXB or HEXD.
- chondroitin sulfate E (GalNAc4,6diS-GlcA), degradation product 7 + 5 H2O => D-xylose + 2 galactose + glucuronate + 2 H+ + 2 sulfate in the lysosome. HMR_7567, no gene assigned.
- chondroitin sulfate E (GalNAc4,6diS-GlcA), degradation product 4 + H2O => chondroitin sulfate E (GalNAc4,6diS-GlcA), degradation product 5 + H+ + sulfate in the lysosome. HMR_7564 (EC 3.1.6.12), encoded by ARSB.
- chondroitin sulfate E (GalNAc4,6diS-GlcA), degradation product 5 + H2O => chondroitin sulfate E (GalNAc4,6diS-GlcA), degradation product 6 + H+ + sulfate in the lysosome. HMR_7565 (EC 3.4.16.5, 3.2.1.35, 3.1.6.4, 3.2.1.23), encoded by GALNS or ENSMODG00000010812 or HYAL2 or ENSMODG00000012146 or HYAL3 or CTSA or LOC100017190 or HYAL4 or ENSMODG00000039115.
- chondroitin sulfate E (GalNAc4,6diS-GlcA), degradation product 6 + H2O => chondroitin sulfate E (GalNAc4,6diS-GlcA), degradation product 7 + N-acetylgalactosamine in the lysosome. HMR_7566 (EC 3.2.1.52), encoded by HEXA or HEXB or HEXD.
- chondroitin sulfate E (GalNAc4,6diS-GlcA), free chain + 3 H2O => chondroitin sulfate E (GalNAc4,6diS-GlcA), degradation product 3 + 2 H+ + N-acetylgalactosamine + 2 sulfate in the lysosome. HMR_7559 (EC 3.2.1.35, 3.2.1.52), encoded by HEXA or HEXB or HEXD or HYAL2 or ENSMODG00000012146 or HYAL3 or LOC100017190 or HYAL4 or ENSMODG00000039115.

Genes: ARSB, HEXA, HEXB, HEXD, HYAL2, ENSMODG00000012146, HYAL3, LOC100017190, HYAL4, ENSMODG00000039115, GUSB, KL, IDS, IDUA, GALNS, ENSMODG00000010812, CTSA